# Salmonella enterica subsp. salamae serovar 56:b:[1,5] SA20053897

Carbohydrate-active enzymes of this genome, by CAZy family (locus or protein name [GenBank protein]).
Taxonomy ID: 2577858
Lineage: cellular organisms; Bacteria; Pseudomonadati; Pseudomonadota; Gammaproteobacteria; Enterobacterales; Enterobacteriaceae; Salmonella; Salmonella enterica; Salmonella enterica subsp. salamae; Salmonella enterica subsp. salamae serovar 56:b:[1,5]
Glycoside Hydrolases (GH) in 58 proteins; GlycosylTransferases (GT) in 46 proteins; Carbohydrate Esterases (CE) in 3 proteins; Carbohydrate-Binding Modules (CBM) in 13 proteins

GH1
  DOE57_04630 [AXC84642.1]
  DOE57_00320 [AXC83865.1]
GH3
  DOE57_09130 [AXC85461.1]
  DOE57_14605 [AXC86443.1]
GH4
  DOE57_13775 [AXC86305.1]
  DOE57_22205 [AXC87809.1]
GH8
  DOE57_01065 [AXC88232.1]
GH13
  DOE57_12580 (TreY) [AXC86079.1]
  DOE57_10320 [AXC85673.1]
  DOE57_00850 [AXC83961.1]
  DOE57_11800 [AXC85936.1]
  DOE57_21450 (TreC) [AXC87672.1]
GH16
  DOE57_21185 [AXC87624.1]
GH18+CBM5
  DOE57_20310 [AXC87470.1]
GH19
  DOE57_11735 (fragment) [AXC85927.1]
  DOE57_07330 [AXC85133.1]
  DOE57_06550 [AXC84986.1]
GH19+CBM73
  DOE57_19245 [AXC87263.1]
GH23
  DOE57_05490 (IagB) [AXC84799.1]
  DOE57_11130 [AXC85821.1]
  DOE57_06770 [AXC85028.1]
  DOE57_07270 [AXC85123.1]
  DOE57_04265 [AXC84575.1]
  DOE57_24680 [AXC88421.1]
  DOE57_22720 [AXC87905.1]
  DOE57_25375 [AXC88557.1]
  DOE57_20500 [AXC87505.1]
GH23+CBM50+CBM50
  DOE57_19120 [AXC87244.1]
GH24
  DOE57_01130 (fragment) [AXC84011.1]
GH31
  DOE57_00465 [AXC83889.1]
  DOE57_23675 [AXC88068.1]
GH33
  DOE57_14175 [AXC86377.1]
GH37
  DOE57_11145 (TreA) [AXC85824.1]
  DOE57_01140 (TreF) [AXC84013.1]
GH43
  DOE57_19690 [AXC87349.1]
GH65
  DOE57_11835 [AXC88308.1]
GH73
  DOE57_00855 [AXC83962.1]
  DOE57_14770 (FlgJ) [AXC86474.1]
GH77
  DOE57_01550 [AXC84089.1]
GH78
  DOE57_12445 [AXC86054.1]
GH102
  DOE57_04945 [AXC84697.1]
GH103
  DOE57_05725 [AXC84845.1]
GH105
  DOE57_10590 [AXC85722.1]
GH108
  DOE57_20320 [AXC87472.1]
GH186
  DOE57_14940 (MdoG) [AXC88331.1]
  DOE57_12230 (MdoD) [AXC86014.1]
GHnc
  DOE57_03740 [AXC84491.1]
  DOE57_00195 [AXC83844.1]
  DOE57_25750 [AXC88625.1]
  DOE57_21025 [AXC87596.1]
  DOE57_24600 [AXC88406.1]
  DOE57_14655 [AXC86452.1]
GT1
  DOE57_06065 [AXC84903.1]
GT2
  DOE57_08460 [AXC85340.1]
  DOE57_00675 [AXC83927.1]
  DOE57_09390 [AXC85510.1]
  DOE57_01055 (BcsA) [AXC83997.1]
  DOE57_14935 [AXC86504.1]
  DOE57_09510 [AXC85534.1]
  DOE57_09410 (WcaE) [AXC85514.1]
GT4
  DOE57_00600 [AXC83914.1]
  DOE57_09465 (WcaL) [AXC85525.1]
  DOE57_09525 [AXC85537.1]
  DOE57_09435 (WcaI) [AXC85519.1]
  DOE57_09400 (WcaC) [AXC85512.1]
  DOE57_06685 [AXC85012.1]
  DOE57_00640 [AXC88229.1]
  DOE57_16680 [AXC88343.1]
  DOE57_16685 [AXC88344.1]
  DOE57_00615 [AXC88228.1]
GT4+GT4
  DOE57_16690 [AXC86811.1]
GT5
  DOE57_01485 [AXC84077.1]
GT8
  DOE57_00625 (RfaJ) [AXC83918.1]
  DOE57_00620 [AXC83917.1]
GT9
  DOE57_00655 [AXC83923.1]
  DOE57_00595 [AXC83913.1]
  DOE57_00650 [AXC83922.1]
GT19
  DOE57_19265 [AXC87267.1]
GT20
  DOE57_10505 [AXC85705.1]
GT26
  DOE57_24125 [AXC88145.1]
GT28
  DOE57_19805 (MurG) [AXC87372.1]
GT30
  DOE57_00590 [AXC83912.1]
GT35
  DOE57_01545 [AXC84088.1]
  DOE57_01490 [AXC84078.1]
GT44
  DOE57_09650 [AXC85558.1]
GT51
  DOE57_01655 [AXC84109.1]
  DOE57_06950 [AXC85063.1]
  DOE57_02570 [AXC84278.1]
  DOE57_19440 (MrcB) [AXC87301.1]
GT52
  DOE57_00610 [AXC83916.1]
GT56
  DOE57_24135 [AXC88147.1]
GT73
  DOE57_00635 [AXC83920.1]
GT83
  DOE57_08445 [AXC85337.1]
GT119
  DOE57_19810 [AXC87373.1]
  DOE57_17155 [AXC86893.1]
GT120
  DOE57_24130 [AXC88146.1]
GT121
  DOE57_00645 [AXC83921.1]
GT135
  DOE57_09505 [AXC85533.1]
CE8
  DOE57_16350 [AXC86758.1]
CE9
  DOE57_16955 [AXC86861.1]
CE11
  DOE57_19775 (LpxC) [AXC87366.1]
CBM32+GH89+CBM32
  DOE57_21175 [AXC87622.1]
CBM34+GH13
  DOE57_18370 [AXC87115.1]
CBM48+GH13
  DOE57_01475 [AXC84075.1]
  DOE57_01470 [AXC84074.1]
  DOE57_12585 (GlgX) [AXC86080.1]
  DOE57_12575 (TreZ) [AXC86078.1]
CBM50
  DOE57_05290 [AXC84760.1]
  DOE57_10695 [AXC85739.1]
  DOE57_04700 [AXC84656.1]
  DOE57_05950 [AXC84881.1]